# Photosynthesis > photophosphorylation > photosystem II > PS-II complex > oxygen-evolving center (OEC) extrinsic components > component OEC33/PsbO

Organism: Hordeum vulgare
Source: MapMan bin assignment (PLAZA 5.0)

Genes assigned to this bin (1):
- Horvu_MOREX_2H01G351800

Identifier: 1.1.1.2.2.1
Parent bin: Photosynthesis > photophosphorylation > photosystem II > PS-II complex > oxygen-evolving center (OEC) extrinsic components
